Non-homologous end-joining - Methyloraptor flagellatus
KEGG pathway mflg03450
Organism: Methyloraptor flagellatus (Prokaryotes > Bacteria > Alphaproteobacteria > Methyloraptor)
Genes are placed on KEGG's reference pathway by orthology. The organism may not use every step.
Only part of this genome's gene assignments is listed here.
Class: Genetic Information Processing > Replication and repair

Genes
- ligD (ABS361_02595): bifunctional non-homologous end joining protein LigD [K01971; EC 6.5.1.1]
